Cell wall organisation > cutin and suberin > cuticular lipid formation > alkane-forming pathway
Erigeron canadensis, MapMan bin assignment (PLAZA 5.0)

Identifier: 21.9.1.7
Parent bin: Cell wall organisation > cutin and suberin > cuticular lipid formation
Child terms with annotated genes: Cell wall organisation > cutin and suberin > cuticular lipid formation > alkane-forming pathway > CER1-CER3 alkane-forming complex (12)

Cell wall organisation > cutin and suberin > cuticular lipid formation > alkane-forming pathway > CER1-CER3 alkane-forming complex (12):
ECA248G0272 ECA233G0277 ECA234G2116 ECA232G2440 ECA236G4846 ECA236G1869 ECA247G2574 ECA233G4917 ECA248G1851 ECA236G2962 ECA236G4902 ECA233G2971
